Organism: Camellia sinensis var. sinensis. Proteins placed by automatic annotation (unreviewed entries).

Sub-pathway: sulfite from sulfate
Step 2 of 3: adenylyl-sulfate kinase (EC 2.7.1.25). Genes: TEA_023284 (A0A4S4DBK4), TEA_023287 (A0A4S4DBK7), TEA_029514 (A0A4S4DTY6)
  adenosine 5'-phosphosulfate + ATP = 3'-phosphoadenylyl sulfate + ADP + H(+) [RHEA:24152]

Pathway: hydrogen sulfide biosynthesis (sulfur metabolism) in Camellia sinensis var. sinensis.
